One subsystem of KBase model GCF_000015205.1, a genome-scale metabolic model of Pyrobaculum islandicum DSM 4184: 5 reactions and 3 genes.
The model file names no subsystems; reactions are grouped by the subsystem or pathway that their identifiers have in BiGG, VMH, KEGG or MetaCyc, so a group may be only a fragment of its pathway.

1. ATP:4-amino-5-hydroxymethyl-2-methylpyrimidine 5-phosphotransferase, EC 2.7.1.49
   ATP + Toxopyrimidine <=> ADP + H+ + 4-Amino-5-phosphomethyl-2-methylpyrimidine  (cytosol)
   Genes: PISL_RS07280

2. ATP:4-amino-2-methyl-5-phosphomethylpyrimidine phosphotransferase, EC 2.7.4.7
   ATP + H+ + 4-Amino-5-phosphomethyl-2-methylpyrimidine <=> ADP + 4-Amino-2-methyl-5-diphosphomethylpyrimidine  (cytosol)
   Genes: PISL_RS07280

3. 2-methyl-4-amino-5-hydroxymethylpyrimidine-diphosphate:4-methyl-5-(2-phosphoethyl)-thiazole 2-methyl-4-aminopyridine-5-methenyltransferase, EC 2.5.1.3
   4-Methyl-5--2-phosphoethyl-thiazole + 4-Amino-2-methyl-5-diphosphomethylpyrimidine <=> PPi + Thiamine phosphate  (cytosol)
   Genes: PISL_RS07280 and PISL_RS04320

4. ATP:thiamin-phosphate phosphotransferase, EC 2.7.4.16
   ATP + H+ + Thiamine phosphate <=> ADP + TPP  (cytosol)
   Genes: PISL_RS06170

5. 1-Deoxy-D-xylulose-5-phosphate pyruvate-lyase (carboxylating), EC 2.2.1.7
   Pyruvate + H+ + Glyceraldehyde3-phosphate => CO2 + 1-deoxy-D-xylulose5-phosphate  (cytosol)

Subsystem: Thiamine metabolism